Organism: Capsicum annuum
Source: CannuumCyc enzyme list, placed on PMN pathways by enzyme name (computationally predicted pathway/genome database)

Steps:
1. H+ + L-citrulline + phosphate <=> L-ornithine + carbamoyl phosphate (EC 2.1.3.3)
   enzyme: ornithine carbamoyltransferase, encoded by CA12g17590, CA04g20930, CA06g09060
2. carbamoyl phosphate + ADP <=> carbamate + ATP (EC 2.7.2)
   enzyme: carbamate kinase, encoded by CA00g00200, CA06g23630, CA06g23640, CA09g16540, CA03g29690, CA09g14820
3. carbamate + 2 H+ => CO2 + ammonium (EC 4.2.1.104; spontaneous)

Genes (9): CA12g17590, CA04g20930, CA06g09060, CA00g00200, CA06g23630, CA06g23640, CA09g16540, CA03g29690, CA09g14820

This is the pathway L-citrulline degradation

Identifier: CITRULLINE-DEG-PWY
Pathway class: Other Amino Acid Degradation
Evidence in the reference record: computational

Summary (from the reference record of this pathway):
General background: The citrulline degradation pathway is widely distributed among prokaryotic organisms but occurs also in eukaryotic organisms, often associated with the degradation of arginine into citrulline (e.g. arginine degradation VI (arginase 2 pathway)). About the pathway: The enzymes of this pathway, as well as arginine deiminase, have also been found in Arabidopsis thaliana, and it was shown that Arabidopsis chloroplasts can metabolize arginine and citrulline all the way to CO2. However, since Arabidopsis rarely encounters exogenous citrulline, it is thought that in this organism the pathway may serve as a means for extracting nitrogen from endogenous sources [PMID 8278506]. Organisms that employ this pathway use the enzyme ornithine carbamoyltransferase to convert L-citrulline to L-ornithine and carbamoyl-phosphate. The latter is then broken into ammonia and CO2 in an ATP-forming reaction, catalyzed by the enzyme carbamate kinase. The ornithine carbamoyltransferase (OTC) has been identified from a T-DNA-tagged mutant of Arabidopsis and has been shown to be encoded by a gene that overlaps with another, unrelated gene (AUL1), one of the rare cases of gene convergence observed in Arabidopsis [PMID 10561504]. Ornithine carbamoyltransferase has also been cloned from other plant sources such as Pisum sativum [PMID 8914525] and Canavalia lineata [PMID 10987149] [PMID 11575720].
